Purine nucleoside salvage in Thermus thermophilus HB8

Class: Purine metabolism. Proteins placed by automatic annotation (unreviewed entries).

Other members. Genes: TTHA0562 (Q5SKT1)
